Bacterial invasion of epithelial cells - Symphalangus syndactylus (siamang)
KEGG pathway ssyn05100
Organism: Symphalangus syndactylus (siamang) (Eukaryotes > Animals > Mammals > Primates)
Derived from the reference map by orthology, which does not show that the pathway is active here.
Class: Human Diseases > Infectious disease: bacterial

Interactions and regulation (reference wiring, genes placed by orthology):
  Key: -> activation, -| inhibition, => induced expression, =| repressed expression, --- binding, -+- dissociation, ..> indirect effect, -/- lost interaction, ... state change.
  CDH1 -> CTNNB1
  CTNNB1 is linked to CTNNA2/CTNNA3/CTNNA1 and ARHGAP10 (relation type not given)
  ARHGAP10 -> ACTG1/ACTB
  CBL ubiquitinates MET
  MET phosphorylates GAB1
  GAB1 -> PIK3R2 group (PIK3R2, PIK3R1, PIK3R3, PIK3CD, PIK3CB, PIK3CA); CRKL/CRK
  PIK3R2 group -> CDC42
  CDC42 -> WASL
  WASL -> ACTR2 group (ACTR2, ACTR3, ACTR3B, ARPC5, ARPC5L, ARPC4, ARPC3, ARPC1B, ARPC1A, ARPC2)
  ACTR2 group -> ACTG1/ACTB
  CRKL/CRK -> DOCK1
  DOCK1 -> RAC1
  RAC1 -> WASF1/WASF2
  WASF1/WASF2 -> ACTR2 group
  SRC -> HCLS1/CTTN; PTK2
  HCLS1/CTTN -> DNM1/DNM3/DNM2
  PTK2 -> BCAR1
  BCAR1 phosphorylates PXN
  PXN -> ACTG1/ACTB
  FN1 -> ITGA5/ITGB1
  ITGA5/ITGB1 -> ILK
  ILK phosphorylates PXN
  ARHGEF26 -> RHOG
  RHOG -> ELMO1/ELMO2/ELMO3
  ELMO1/ELMO2/ELMO3 -> DOCK1
  RHOA/129469989 [RHOA] -> ACTG1/ACTB
  VCL -> ACTG1/ACTB

Genes:
  PIK3CD (129472333): (RefSeq) phosphatidylinositol 4,5-bisphosphate 3-kinase catalytic subunit delta isoform isoform X3 [K00922; EC 2.7.1.153]
  PIK3CB (129491246): (RefSeq) phosphatidylinositol 4,5-bisphosphate 3-kinase catalytic subunit beta isoform isoform X1 [K00922; EC 2.7.1.153]
  PIK3CA (134733102): (RefSeq) phosphatidylinositol 4,5-bisphosphate 3-kinase catalytic subunit alpha isoform isoform X1 [K00922; EC 2.7.1.153]
  DNM1 (129478823): (RefSeq) dynamin-1 isoform X3 [K01528; EC 3.6.5.5]
  DNM3 (134734540): (RefSeq) dynamin-3 isoform X1 [K01528; EC 3.6.5.5]
  CTNNB1 (129484046): catenin beta 1 [K02105]
  PIK3R2 (129460949): (RefSeq) phosphatidylinositol 3-kinase regulatory subunit beta [K02649]
  PIK3R1 (129467232): (RefSeq) phosphatidylinositol 3-kinase regulatory subunit alpha isoform X1 [K02649]
  PIK3R3 (129469116): (RefSeq) phosphatidylinositol 3-kinase regulatory subunit gamma isoform X1 [K02649]
  RAC1 (129489573): (RefSeq) ras-related C3 botulinum toxin substrate 1 isoform X2 [K04392]
  CDC42 (129471885): (RefSeq) cell division control protein 42 homolog isoform X2 [K04393]
  CRKL (129467689): C-crk adapter molecule crk [K04438]
  CRK (129469574): C-crk adapter molecule crk [K04438]
  129469989: transforming protein RhoA-like isoform X2 [K04513]
  RHOA (129481984): (RefSeq) transforming protein RhoA isoform X1 [K04513]
  CLTA (129490170): (RefSeq) clathrin light chain A isoform X1 [K04644]
  CLTB (129485954): (RefSeq) clathrin light chain B isoform X1 [K04645]
  CLTCL1 (129468257): (RefSeq) clathrin heavy chain 2 isoform X1 [K04646]
  CLTC (129470251): (RefSeq) clathrin heavy chain 1 isoform X1 [K04646]
  CBL (129479770): (RefSeq) E3 ubiquitin-protein ligase CBL isoform X2 [K04707; EC 2.3.2.27]
  MET (129484916): proto-oncogene tyrosine-protein kinase Met [K05099; EC 2.7.10.1]
  CDH1 (129492928): cadherin 1, type 1, E-cadherin [K05689]
  CTNNA2 (129461697): catenin alpha [K05691]
  CTNNA3 (129480553): catenin alpha [K05691]
  CTNNA1 (129486323): catenin alpha [K05691]
  ACTG1 (129461945): actin beta/gamma 1 [K05692]
  ACTB (129489537): actin beta/gamma 1 [K05692]
  VCL (129481000): vinculin [K05700]
  SRC (129474246): (RefSeq) proto-oncogene tyrosine-protein kinase Src isoform X1 [K05704; EC 2.7.10.2]
  FN1 (129488392): (RefSeq) fibronectin isoform X2 [K05717]
  ITGB1 (129480791): (RefSeq) integrin beta-1 isoform X2 [K05719]
  PTK2 (129486857): focal adhesion kinase 1 [K05725; EC 2.7.10.2]
  BCAR1 (129493388): breast cancer anti-estrogen resistance 1 [K05726]
  WASF2 (129472015): WAS protein family, member 2 [K05748]
  WASF1 (129471944): WAS protein family, member 1 [K05753]
  ARPC5 (129458415): (RefSeq) actin-related protein 2\/3 complex subunit 5 isoform X2 [K05754]
  ARPC5L (129478892): (RefSeq) actin-related protein 2\/3 complex subunit 5-like protein [K05754]
  ARPC4 (129471657): (RefSeq) actin-related protein 2\/3 complex subunit 4 isoform X3 [K05755]
  ARPC3 (129459553): (RefSeq) actin-related protein 2\/3 complex subunit 3 isoform X1 [K05756]
  ARPC1B (129489612): (RefSeq) actin-related protein 2\/3 complex subunit 1B isoform X1 [K05757]
  ARPC1A (129489621): (RefSeq) actin-related protein 2\/3 complex subunit 1A isoform X1 [K05757]
  ARPC2 (129488439): (RefSeq) actin-related protein 2\/3 complex subunit 2 [K05758]
  PXN (129459878): paxillin [K05760]
  HCLS1 (129471136): (RefSeq) hematopoietic lineage cell-specific protein isoform X1 [K06106]
  CTTN (129478956): (RefSeq) src substrate cortactin isoform X1 [K06106]
  ILK (129484480): integrin-linked kinase [K06272; EC 2.7.11.1]
  CAV1 (129484917): (RefSeq) caveolin-1 isoform X1 [K06278]
  SHC1 (134734366): SHC-transforming protein 1 [K06279]
  ITGA5 (129465393): integrin alpha 5 [K06484]
  RHOG (129484582): Ras homolog gene family, member G [K07863]
  GAB1 (129481096): GRB2-associated-binding protein 1 [K09593]
  ELMO1 (129490024): engulfment and cell motility protein 1 [K12366]
  CAV2 (129484915): (RefSeq) caveolin-2 isoform X1 [K12958]
  CAV3 (129471407): (RefSeq) caveolin-3 [K12959]
  DOCK1 (129464422): (RefSeq) dedicator of cytokinesis protein 1 isoform X1 [K13708]
  MAD2L2 (129472729): mitotic spindle assembly checkpoint protein MAD2B [K13728]
  ARHGAP10 (129481114): (RefSeq) rho GTPase-activating protein 10 isoform X1 [K13736]
  SEPTIN1 (129493112): septin 1 [K13737]
  CD2AP (129473851): (RefSeq) CD2-associated protein isoform X1 [K13738]
  ARHGEF26 (134732890): (RefSeq) rho guanine nucleotide exchange factor 26 [K13744]
  SEPTIN9 (129462273): septin 3/9/12 [K16938]
  SEPTIN12 (129462686): septin 3/9/12 [K16938]
  SEPTIN3 (129468041): septin 3/9/12 [K16938]
  SEPTIN6 (129475553): septin 6/8/11 [K16939]
  SEPTIN11 (129492219): septin 6/8/11 [K16939]
  SEPTIN8 (129493364): septin 6/8/11 [K16939]
  SEPTIN2 (129488676): (RefSeq) septin-2 isoform X1 [K16942]
  ACTR2 (129461781): (RefSeq) actin-related protein 2 isoform X1 [K17260]
  SHC2 (129465500): SHC-transforming protein 2 [K17447]
  SHC3 (129479239): SHC-transforming protein 3 [K17448]
  SHC4 (129482743): SHC-transforming protein 4 [K17449]
  ACTR3 (129472587): (RefSeq) actin-related protein 3 [K18584]
  ACTR3B (129476904): (RefSeq) actin-related protein 3B isoform X1 [K18584]
  ELMO2 (129474592): engulfment and cell motility protein 2 [K18985]
  ELMO3 (129492970): engulfment and cell motility protein 3 [K19241]
  DNM2 (129460540): (RefSeq) dynamin-2 isoform X1 [K23484; EC 3.6.5.5]
  WASL (129484954): (RefSeq) actin nucleation-promoting factor WASL isoform X2 [K23612]
